# Vesicle trafficking > endocytic trafficking > ESCRT-mediated sorting > ESCRT-I complex > auxiliary VPS23-interacting component SH3P2

Organism: Zea mays
Source: MapMan bin assignment (PLAZA 5.0)

Genes assigned to this bin (3):
- LOC100273976 (uncharacterized LOC100273976)
- LOC100191269 (clathrin binding protein)
- LOC100272839 (SH3 domain-containing protein 2)

Identifier: 22.4.1.1.4
Parent bin: Vesicle trafficking > endocytic trafficking > ESCRT-mediated sorting > ESCRT-I complex
